Ligand: clcf1
Organism: Xenopus tropicalis

Receptors in cell-cell communication lists:
- cntfr: listed by ConnectomeDB2025; inferred from the human pair; PMID 11285233, 11294841
- il6st: listed by ConnectomeDB2025; inferred from the human pair; PMID 10966616, 11285233
- lifr: listed by ConnectomeDB2025; inferred from the human pair; PMID 10966616, 11285233
- sorl1: listed by ConnectomeDB2025; inferred from the human pair; PMID 26858303